Organism: Actinomyces bowdenii. Proteins placed by automatic annotation (unreviewed entries).

Sub-pathway: menaquinol from 1,4-dihydroxy-2-naphthoate
Step 1 of 2: 1,4-dihydroxy-2-naphthoate polyprenyltransferase (EC 2.5.1.74). Genes: menA (EII10_05750, A0A3P1V841)
  an all-trans-polyprenyl diphosphate + 1,4-dihydroxy-2-naphthoate + H(+) = a 2-demethylmenaquinol + CO2 + diphosphate [RHEA:26478]
Step 2 of 2: demethylmenaquinone methyltransferase (EC 2.1.1.163). Genes: menG (EII10_05695, A0A3P1V5K2)
  a 2-demethylmenaquinol + S-adenosyl-L-methionine = a menaquinol + S-adenosyl-L-homocysteine + H(+) [RHEA:42640]

Not placed at a step:
Member: o-succinylbenzoate synthase (EC 4.2.1.113). Genes: menC (EII10_05715, A0A3P1V6S6)
  (1R,6R)-6-hydroxy-2-succinyl-cyclohexa-2,4-diene-1-carboxylate = 2-succinylbenzoate + H2O [RHEA:10196]
Member: 2-succinyl-5-enolpyruvyl-6-hydroxy-3-cyclohexene-1-carboxylic-acid synthase (EC 2.2.1.9). Genes: menD (EII10_05710, A0A3P1V775)
  isochorismate + 2-oxoglutarate + H(+) = 5-enolpyruvoyl-6-hydroxy-2-succinyl-cyclohex-3-ene-1-carboxylate + CO2 [RHEA:25593]
Member: 1,4-dihydroxy-2-naphthoyl-CoA synthase (EC 4.1.3.36). Genes: menB (EII10_05720, A0A3P1V5W1)
  2-succinylbenzoyl-CoA + H(+) = 1,4-dihydroxy-2-naphthoyl-CoA + H2O [RHEA:26562]

Pathway: menaquinone biosynthesis (quinol/quinone metabolism) in Actinomyces bowdenii.
